One subsystem of Gut microbiome atlas model msp_0187, a genome-scale metabolic model of Bacteroides togonis (metagenomic species pangenome msp_0187): 3 reactions.
The model file names no subsystems; reactions are grouped by the subsystem or pathway that their identifiers have in BiGG, VMH, KEGG or MetaCyc, so a group may be only a fragment of its pathway.

1. rxn07804, EC 1.-.-.-
   2 NADPH + 2 H+ + Trinitrotoluene -> H2O + 2 NADP + 4-Hydroxylamino-2,6-dinitrotoluene  (cytosol)

2. rxn07807, EC 1.-.-.-
   2 NADH + 2 H+ + Trinitrotoluene -> H2O + 2 NAD + 4-Hydroxylamino-2,6-dinitrotoluene  (cytosol)

3. rxn07832, EC 1.-.-.-
   2 NADH + 2 H+ + Trinitrotoluene <-> H2O + 2 NAD + 2-Hydroxylamino-4,6-dinitrotoluene  (cytosol)

Subsystem: Nitrotoluene degradation